L-leucine biosynthesis in Galbibacter marinus

Class: Amino-acid biosynthesis. Proteins placed by automatic annotation (unreviewed entries).

Sub-pathway: L-leucine from 3-methyl-2-oxobutanoate
Step 2 of 4: 3-isopropylmalate dehydratase (EC 4.2.1.33). Genes: leuD (I215_02518, K2PUN3), leuC (I215_02523, K2Q6B1)
  (2R,3S)-3-isopropylmalate = (2S)-2-isopropylmalate [RHEA:32287]
Step 3 of 4: 3-isopropylmalate dehydrogenase (EC 1.1.1.85). Genes: leuB (I215_02513, K2PY64)
  (2R,3S)-3-isopropylmalate + NAD(+) = 4-methyl-2-oxopentanoate + CO2 + NADH [RHEA:32271]
Step 4 of 4: branched-chain-amino-acid transaminase (EC 2.6.1.42). Genes: I215_09948 (K2P1J8)
  L-isoleucine + 2-oxoglutarate = (S)-3-methyl-2-oxopentanoate + L-glutamate [RHEA:24801]
  L-leucine + 2-oxoglutarate = 4-methyl-2-oxopentanoate + L-glutamate [RHEA:18321]
  L-valine + 2-oxoglutarate = 3-methyl-2-oxobutanoate + L-glutamate [RHEA:24813]
